Organism: Aquilegia oxysepala
Source: MapMan bin assignment (PLAZA 5.0)

N-degron pathways (28):
Aqoxy5G00085, Aqoxy2G02747, Aqoxy1G00532, Aqoxy1G00028, Aqoxy3G03292, Aqoxy7G00266, Aqoxy6G01258, Aqoxy2G00130, Aqoxy2G03372, Aqoxy1G01215, Aqoxy4G02671, Aqoxy1G03944, Aqoxy3G00734, Aqoxy3G03814, Aqoxy7G00928, Aqoxy4G00048, Aqoxy4G03100, Aqoxy2G02133, Aqoxy2G03887, Aqoxy5G01185, Aqoxy4G01303, Aqoxy5G02955, Aqoxy1G00876, Aqoxy5G02435, Aqoxy4G00318,
Aqoxy4G03117, Aqoxy1G00329, Aqoxy4G02603

Conjugation (426):
Aqoxy5G01120, Aqoxy1G01492, Aqoxy4G03190, Aqoxy5G00815, Aqoxy5G00973, Aqoxy5G01710, Aqoxy5G01598, Aqoxy4G02947, Aqoxy5G03691, Aqoxy2G01019, Aqoxy6G02927, Aqoxy5G03636, Aqoxy2G03211, Aqoxy2G01607, Aqoxy7G03374, Aqoxy7G00950, Aqoxy5G03968, Aqoxy5G03311, Aqoxy3G02174, Aqoxy1G00136, Aqoxy2G00492, Aqoxy2G02899, Aqoxy5G03340, Aqoxy6G00231, Aqoxy4G02508,
Aqoxy5G00540, Aqoxy2G00817, Aqoxy4G00774, Aqoxy2G01540, Aqoxy6G01684, Aqoxy1G01471, Aqoxy1G02461, Aqoxy6G00527, Aqoxy7G00953, Aqoxy5G04202, Aqoxy2G01524, Aqoxy5G01139, Aqoxy2G03254, Aqoxy5G01845, Aqoxy7G03919, Aqoxy4G03200, Aqoxy3G00163, Aqoxy4G02693, Aqoxy7G00928, Aqoxy6G02698, Aqoxy5G04154, Aqoxy1G01161, Aqoxy1G00843, Aqoxy7G00176, Aqoxy4G02457,
Aqoxy6G02895, Aqoxy7G01858, Aqoxy1G01250, Aqoxy7G04109, Aqoxy5G01742, Aqoxy2G02878, Aqoxy3G02635, Aqoxy5G00748, Aqoxy3G02615, Aqoxy3G03025, Aqoxy4G03199, Aqoxy7G03917, Aqoxy6G01736, Aqoxy3G03045, Aqoxy4G02784, Aqoxy59s002, Aqoxy7G00266, Aqoxy1G00648, Aqoxy2G03037, Aqoxy5G02343, Aqoxy3G00850, Aqoxy2G02629, Aqoxy5G00690, Aqoxy7G00955, Aqoxy5G02275,
Aqoxy6G02661, Aqoxy2G04105, Aqoxy4G03031, Aqoxy6G00699, Aqoxy1G00625, Aqoxy3G03356, Aqoxy5G01828, Aqoxy5G02463, Aqoxy2G00465, Aqoxy1G03300, Aqoxy7G00157, Aqoxy5G04109, Aqoxy1G02925, Aqoxy1G02241, Aqoxy3G03007, Aqoxy2G03144, Aqoxy3G00501, Aqoxy7G03371, Aqoxy1G00520, Aqoxy5G01852, Aqoxy2G00201, Aqoxy5G02921, Aqoxy2G02747, Aqoxy6G01564, Aqoxy6G02721,
Aqoxy212s002, Aqoxy5G01343, Aqoxy1G00338, Aqoxy1G03877, Aqoxy7G00941, Aqoxy7G03393, Aqoxy4G02064, Aqoxy1G00526, Aqoxy6G01465, Aqoxy4G03203, Aqoxy7G03253, Aqoxy3G03104, Aqoxy6G00008, Aqoxy4G02963, Aqoxy5G03603, Aqoxy7G00949, Aqoxy4G02596, Aqoxy2G01352, Aqoxy1G03631, Aqoxy3G01314, Aqoxy1G02303, Aqoxy2G03505, Aqoxy1G00811, Aqoxy6G02183, Aqoxy7G00942,
Aqoxy3G02320, Aqoxy2G00337, Aqoxy6G02136, Aqoxy1G00894, Aqoxy7G00452, Aqoxy7G03126, Aqoxy3G00570, Aqoxy1G01620, Aqoxy7G03392, Aqoxy2G03526, Aqoxy4G02063, Aqoxy3G00040, Aqoxy4G03226, Aqoxy3G03015, Aqoxy3G00006, Aqoxy4G00227, Aqoxy6G01544, Aqoxy5G04066, Aqoxy1G00066, Aqoxy5G01731, Aqoxy1G01379, Aqoxy5G03019, Aqoxy7G04161, Aqoxy1G02474, Aqoxy5G00567,
Aqoxy3G04097, Aqoxy5G01040, Aqoxy1G04052, Aqoxy2G00433, Aqoxy6G02536, Aqoxy1G01209, Aqoxy2G02000, Aqoxy4G00236, Aqoxy6G00596, Aqoxy3G03412, Aqoxy3G00459, Aqoxy6G01278, Aqoxy4G02794, Aqoxy3G00637, Aqoxy4G00067, Aqoxy1G00116, Aqoxy3G03475, Aqoxy5G02117, Aqoxy7G00411, Aqoxy6G01659, Aqoxy2G03501, Aqoxy7G00958, Aqoxy1G02163, Aqoxy4G03186, Aqoxy3G03021,
Aqoxy3G00194, Aqoxy3G02423, Aqoxy5G01195, Aqoxy7G00225, Aqoxy7G03234, Aqoxy3G00658, Aqoxy5G02299, Aqoxy3G02888, Aqoxy7G00969, Aqoxy6G00693, Aqoxy4G02955, Aqoxy5G02273, Aqoxy6G01131, Aqoxy1G00624, Aqoxy5G02114, Aqoxy3G00860, Aqoxy6G02017, Aqoxy4G00370, Aqoxy5G03205, Aqoxy5G01180, Aqoxy2G00056, Aqoxy7G00182, Aqoxy4G02878, Aqoxy1G04213, Aqoxy2G03629,
Aqoxy7G00957, Aqoxy4G01838, Aqoxy4G00859, Aqoxy5G01878, Aqoxy6G01962, Aqoxy2G02961, Aqoxy5G00189, Aqoxy2G03658, Aqoxy5G04323, Aqoxy2G00868, Aqoxy3G01081, Aqoxy2G00145, Aqoxy1G02375, Aqoxy2G03883, Aqoxy5G03378, Aqoxy2G02102, Aqoxy7G04102, Aqoxy1G00142, Aqoxy7G02833, Aqoxy1G00147, Aqoxy7G00754, Aqoxy5G03306, Aqoxy1G01616, Aqoxy7G02346, Aqoxy7G03510,
Aqoxy2G00029, Aqoxy4G02365, Aqoxy3G04037, Aqoxy6G00234, Aqoxy2G01955, Aqoxy2G02294, Aqoxy5G02264, Aqoxy1G01653, Aqoxy7G00064, Aqoxy1G00892, Aqoxy3G03561, Aqoxy3G03013, Aqoxy6G02175, Aqoxy5G01543, Aqoxy4G02943, Aqoxy6G00333, Aqoxy6G01271, Aqoxy1G00201, Aqoxy4G00856, Aqoxy3G02913, Aqoxy7G04193, Aqoxy3G00880, Aqoxy4G02151, Aqoxy7G01032, Aqoxy3G03811,
Aqoxy1G01624, Aqoxy132s003, Aqoxy5G01482, Aqoxy3G03971, Aqoxy2G03525, Aqoxy3G03308, Aqoxy1G02820, Aqoxy4G00452, Aqoxy4G03201, Aqoxy2G02061, Aqoxy1G02403, Aqoxy3G01750, Aqoxy3G02031, Aqoxy5G00652, Aqoxy1G01700, Aqoxy6G01915, Aqoxy6G01957, Aqoxy2G00580, Aqoxy7G00794, Aqoxy7G03233, Aqoxy1G01321, Aqoxy7G03398, Aqoxy3G04307, Aqoxy3G01317, Aqoxy6G00747,
Aqoxy4G02455, Aqoxy7G00197, Aqoxy1G01044, Aqoxy4G00869, Aqoxy3G01326, Aqoxy7G02321, Aqoxy7G00293, Aqoxy1G04189, Aqoxy4G03129, Aqoxy3G01364, Aqoxy5G04033, Aqoxy5G00654, Aqoxy7G00416, Aqoxy1G00103, Aqoxy2G00341, Aqoxy7G04160, Aqoxy4G00842, Aqoxy3G00186, Aqoxy4G00555, Aqoxy7G00481, Aqoxy3G02374, Aqoxy1G01695, Aqoxy2G03513, Aqoxy3G00866, Aqoxy6G01006,
Aqoxy1G00650, Aqoxy1G00626, Aqoxy7G00954, Aqoxy1G03740, Aqoxy5G04164, Aqoxy3G03972, Aqoxy2G02284, Aqoxy1G02898, Aqoxy3G01158, Aqoxy7G00433, Aqoxy2G03184, Aqoxy5G01823, Aqoxy5G01039, Aqoxy5G02157, Aqoxy5G01244, Aqoxy4G00124, Aqoxy5G04201, Aqoxy5G04135, Aqoxy5G01004, Aqoxy117s002, Aqoxy3G01497, Aqoxy3G00464, Aqoxy3G01674, Aqoxy5G01109, Aqoxy2G03657,
Aqoxy7G00324, Aqoxy7G00254, Aqoxy5G00345, Aqoxy1G01956, Aqoxy1G02195, Aqoxy4G00008, Aqoxy6G01277, Aqoxy3G03803, Aqoxy4G00158, Aqoxy4G03293, Aqoxy4G01031, Aqoxy2G01773, Aqoxy3G01285, Aqoxy3G03246, Aqoxy5G00252, Aqoxy7G03198, Aqoxy5G01947, Aqoxy2G02811, Aqoxy7G00956, Aqoxy2G02236, Aqoxy4G00228, Aqoxy7G00080, Aqoxy3G03149, Aqoxy2G02257, Aqoxy4G02035,
Aqoxy3G04026, Aqoxy6G02877, Aqoxy6G02658, Aqoxy7G02993, Aqoxy1G01678, Aqoxy7G03068, Aqoxy3G00679, Aqoxy5G04125, Aqoxy5G01817, Aqoxy6G01204, Aqoxy3G03383, Aqoxy2G03272, Aqoxy5G01695, Aqoxy5G03162, Aqoxy2G01614, Aqoxy1G02736, Aqoxy4G02749, Aqoxy7G00824, Aqoxy6G01238, Aqoxy4G00644, Aqoxy4G03117, Aqoxy5G04129, Aqoxy2G03967, Aqoxy1G01561, Aqoxy3G04247,
Aqoxy2G03291, Aqoxy5G01331, Aqoxy6G00165, Aqoxy2G04140, Aqoxy2G00708, Aqoxy3G03568, Aqoxy5G03355, Aqoxy1G00044, Aqoxy5G00006, Aqoxy5G00014, Aqoxy2G03064, Aqoxy3G01724, Aqoxy1G03821, Aqoxy7G03273, Aqoxy7G00165, Aqoxy5G00931, Aqoxy7G03559, Aqoxy1G02139, Aqoxy5G00220, Aqoxy5G03049, Aqoxy1G00375, Aqoxy1G04214, Aqoxy2G00119, Aqoxy2G02919, Aqoxy3G01100,
Aqoxy1G01481, Aqoxy2G03843, Aqoxy1G04045, Aqoxy6G02080, Aqoxy1G04047, Aqoxy4G02245, Aqoxy7G00943, Aqoxy1G02288, Aqoxy5G01162, Aqoxy2G02365, Aqoxy4G02034, Aqoxy2G01373, Aqoxy4G00448, Aqoxy1G01040, Aqoxy5G00112, Aqoxy5G01194, Aqoxy5G01093, Aqoxy2G03046, Aqoxy1G02072, Aqoxy3G02446, Aqoxy6G00999, Aqoxy5G03592, Aqoxy6G02256, Aqoxy3G00104, Aqoxy7G03660,
Aqoxy3G03647

Deconjugation (54):
Aqoxy1G00572, Aqoxy1G00611, Aqoxy1G00731, Aqoxy1G00945, Aqoxy1G01181, Aqoxy1G01472, Aqoxy1G03315, Aqoxy1G03401, Aqoxy1G03632, Aqoxy2G00042, Aqoxy2G00111, Aqoxy2G00615, Aqoxy2G01054, Aqoxy2G02966, Aqoxy2G03077, Aqoxy2G03850, Aqoxy2G03890, Aqoxy3G00079, Aqoxy3G00091, Aqoxy3G01472, Aqoxy3G02726, Aqoxy3G02735, Aqoxy3G02988, Aqoxy3G04043, Aqoxy4G00022,
Aqoxy4G00617, Aqoxy4G03193, Aqoxy5G01186, Aqoxy5G01314, Aqoxy5G01565, Aqoxy5G02055, Aqoxy5G02964, Aqoxy5G03136, Aqoxy5G03445, Aqoxy5G03494, Aqoxy5G04000, Aqoxy6G00404, Aqoxy6G00781, Aqoxy6G00877, Aqoxy6G01049, Aqoxy6G01356, Aqoxy6G01449, Aqoxy6G02823, Aqoxy7G00006, Aqoxy7G00418, Aqoxy7G00911, Aqoxy7G01294, Aqoxy7G02725, Aqoxy7G02966, Aqoxy7G03185,
Aqoxy7G03324, Aqoxy7G03425, Aqoxy7G03515, Aqoxy7G03609

Membrane-associated degradation (38):
Aqoxy7G03592, Aqoxy1G00913, Aqoxy1G01374, Aqoxy5G00601, Aqoxy2G01115, Aqoxy1G02217, Aqoxy5G01032, Aqoxy1G00608, Aqoxy2G03211, Aqoxy6G01689, Aqoxy7G03965, Aqoxy2G01785, Aqoxy1G03597, Aqoxy3G01362, Aqoxy4G02963, Aqoxy5G03136, Aqoxy5G03556, Aqoxy3G03559, Aqoxy2G01540, Aqoxy1G01986, Aqoxy1G00118, Aqoxy7G00039, Aqoxy7G03274, Aqoxy1G00635, Aqoxy5G01476,
Aqoxy2G00454, Aqoxy5G00370, Aqoxy5G00459, Aqoxy5G01708, Aqoxy3G00661, Aqoxy3G00319, Aqoxy1G03510, Aqoxy3G02431, Aqoxy3G00039, Aqoxy2G02061, Aqoxy7G02787, Aqoxy3G00054, Aqoxy4G02317

26S (47):
Aqoxy4G01267, Aqoxy7G02672, Aqoxy6G00260, Aqoxy5G00263, Aqoxy3G03773, Aqoxy6G02191, Aqoxy2G02732, Aqoxy2G01477, Aqoxy7G02015, Aqoxy5G00076, Aqoxy5G00437, Aqoxy4G01903, Aqoxy2G04019, Aqoxy2G00238, Aqoxy1G01463, Aqoxy3G00766, Aqoxy7G02310, Aqoxy7G00908, Aqoxy5G03439, Aqoxy6G02093, Aqoxy6G01880, Aqoxy7G02700, Aqoxy4G03223, Aqoxy7G02630, Aqoxy3G02563,
Aqoxy6G01197, Aqoxy2G00037, Aqoxy7G03128, Aqoxy5G01551, Aqoxy3G04299, Aqoxy7G03170, Aqoxy5G03672, Aqoxy3G00127, Aqoxy5G01588, Aqoxy2G04028, Aqoxy5G01830, Aqoxy3G00422, Aqoxy4G02648, Aqoxy4G03298, Aqoxy6G02253, Aqoxy5G00746, Aqoxy5G01459, Aqoxy7G04096, Aqoxy5G04160, Aqoxy6G00403, Aqoxy2G02748, Aqoxy7G01126

MapMan bin: Protein homeostasis > ubiquitin-proteasome system
Identifier: 19.2
Parent bin: Protein homeostasis
Child terms with annotated genes: Protein homeostasis > ubiquitin-proteasome system > N-degron pathways (28); Protein homeostasis > ubiquitin-proteasome system > ubiquitin-fold protein conjugation (426); Protein homeostasis > ubiquitin-proteasome system > ubiquitin-fold protein deconjugation (54); Protein homeostasis > ubiquitin-proteasome system > membrane-associated protein degradation (38); Protein homeostasis > ubiquitin-proteasome system > 26S proteasome (47)
